Nitrogen metabolism in Acidovorax valerianellae DSM 16619
Subsystem of EMBL GEMs Acidovorax valerianellae DSM 16619, a genome-scale metabolic model of Acidovorax valerianellae DSM 16619. It holds 6 reactions and 4 genes.
The model file names no subsystems; reactions are grouped by the subsystem or pathway that their identifiers have in BiGG, VMH, KEGG or MetaCyc, so a group may be only a fragment of its pathway.

1. Allantoinase (ALLTN), EC 3.5.2.5
   Allantoin + H2O → Allantoate + H+  (cytosol)
   Genes: WP_092744222.1

2. GLYCL 2 (GLYCL_2), EC 2.1.2.10
   CO2 + 5,10-Methylenetetrahydrofolate + Nicotinamide adenine dinucleotide - reduced + Ammonium → Glycine + Nicotinamide adenine dinucleotide + 5,6,7,8-Tetrahydrofolate  (cytosol)
   Genes: WP_092744022.1

3. Carboxylic acid dissociation (H2CO3D)
   CO2 + H2O ⇌ Carbonic acid  (cytosol)
   Genes: WP_092744560.1

4. Ferredoxin-nitrate reductase (NAR_syn), EC 1.7.7.2
   2 H+ + Nitrate + 2 Reduced ferredoxin → H2O + Nitrite + 2 Oxidized ferredoxin  (cytosol)
   Genes: WP_092745739.1

5. Nitrite Reductase (Menaquinole-8, periplasm) (NTRIR4pp)
   3 Menaquinol 8 [cytosol] + 2 H+ [periplasm] + Nitrite [periplasm] → 3 Menaquinone 8 [cytosol] + 2 H2O [periplasm] + Ammonium [periplasm]

6. Ureidoglycolate hydrolase (UGLYCH), EC 3.5.3.19
   2 H+ + H2O + (-)-Ureidoglycolate → CO2 + Glyoxylate + 2 Ammonium  (cytosol)